Organism: Halothermothrix orenii H 168. Proteins placed by automatic annotation (unreviewed entries).

Sub-pathway: XMP from IMP
Step 1 of 1: IMP dehydrogenase (EC 1.1.1.205). Genes: guaB (Hore_20480, B8CZU1)
  IMP + NAD(+) + H2O = XMP + NADH + H(+) [RHEA:11708]

Pathway: XMP biosynthesis via de novo pathway (purine metabolism) in Halothermothrix orenii H 168.
